Lipopolysaccharide Biosynthesis / Recycling in Kitasatospora cheerisanensis KCTC 2395
Subsystem of EMBL GEMs Kitasatospora cheerisanensis KCTC 2395, a genome-scale metabolic model of Kitasatospora cheerisanensis KCTC 2395. It holds 4 reactions.
The model file names no subsystems; reactions are grouped by the subsystem or pathway that their identifiers have in BiGG, VMH, KEGG or MetaCyc, so a group may be only a fragment of its pathway.

- Undecaprenyl phosphate + UDPgalactose -> UMP + Undecaprenyl-diphosphate-galactose in the cytosol. Galactosyltransferase LPS O antigen biosynthesis, no gene assigned.
- DTDP-L-rhamnose + Undecaprenyl-diphosphate-galactose -> DTDP + H+ + Undecaprenyl-diphosphate-galactose-rhamnose in the cytosol. Rhamnosyl transferase LPS O antigen biosynthesis, no gene assigned.
- GDP-D-mannose + Undecaprenyl-diphosphate-galactose-rhamnose -> GDP + H+ + Undecaprenyl-diphosphate-galactose-rhamnose-mannose in the cytosol. Mannosyl transferase LPS O antigen biosynthesis, no gene assigned.
- Undecaprenyl-diphosphate-galactose-rhamnose-mannose + CDP-abequose -> CDP + H+ + Undecaprenyl diphosphate galactose-rhamnose-mannose-abequose in the cytosol. Abequosyl transferase LPS O antigen biosynthesis, no gene assigned.